# 941764 targets

Organism: Arabidopsis lyrata
Source: PlantRegMap
Method: promoter scan with the factor's binding motif, no further support

Genes with the motif in their promoter (372):
311407, 312551, 313911, 314063, 314348, 314728, 315087, 316308, 317684, 317904, 318183, 318393, 318457, 318596, 318838, 319434, 322211, 322382, 322562, 323150, 324038, 325700, 325917, 326902, 327329,
327540, 327886, 329573, 329577, 330235, 330738, 331373, 332011, 335316, 336548, 338989, 339481, 340841, 341089, 341583, 344104, 345260, 346167, 347223, 347231, 347486, 348285, 349820, 350063, 351577,
352030, 352690, 353031, 355774, 355810, 357044, 470094, 470552, 470775, 470882, 471005, 471028, 471138, 471225, 471515, 471894, 471936, 471952, 472155, 472214, 472217, 472337, 472410, 473053, 473172,
473334, 473504, 473691, 473812, 473920, 473956, 474427, 475446, 475677, 475744, 475798, 475863, 475864, 476282, 476541, 476762, 476801, 477329, 477555, 477563, 477947, 478176, 478268, 478421, 478582,
479120, 479363, 479364, 479734, 479811, 479962, 480303, 480841, 480844, 481095, 481198, 481453, 481640, 481642, 482003, 482009, 482026, 482330, 482509, 482979, 483334, 483365, 483411, 483579, 483595,
483915, 483929, 483960, 484023, 484068, 484503, 484579, 484746, 484911, 484937, 484971, 485977, 486087, 486089, 486728, 486886, 486912, 487252, 487253, 487278, 487345, 487347, 487705, 487890, 487944,
488039, 488263, 488801, 488853, 489001, 489084, 489453, 489513, 489681, 490296, 490821, 491132, 491168, 491219, 491287, 491398, 491448, 491805, 491806, 491889, 492007, 492099, 492327, 492454, 492696,
492714, 492719, 493140, 493610, 493634, 494048, 494355, 494401, 494469, 494532, 494924, 495076, 495103, 495116, 495211, 495277, 495540, 495579, 495586, 495620, 495955, 496169, 496358, 496876, 497020,
497078, 497286, 887296, 887640, 887697, 888144, 889546, 889839, 890911, 891076, 891274, 891372, 893382, 893780, 894058, 894483, 894754, 895302, 895535, 896093, 896621, 896853, 896947, 897215, 899422,
900387, 900835, 901368, 901402, 902899, 902925, 905516, 905519, 905521, 905526, 906015, 906603, 906672, 907099, 907303, 908127, 909600, 910879, 911114, 911609, 912773, 912995, 913085, 913432, 913663,
914920, 915598, 915647, 915959, 916000, 916187, 916244, 917537, 919251, 920383, 920600, 920663, 921153, 921183, 921201, 922097, 922473, 922773, 922950, 923064, 923216, 923311, 923336, 923779, 924153,
924341, 924345, 925338, 925764, 926546, 926969, 927040, 927147, 927225, 927517, 927817, 927821, 927987, 928396, 928496, 928632, 929319, 929617, 929618, 929631, 929958, 930161, 930287, 930504, 930618,
930629, 931096, 931560, 931672, 931715, 931858, 932755, 932800, 932947, 933450, 933524, 933837, 933883, 934138, 934208, 934926, 935061, 935155, 935494, 935675, 935947, 936070, 936280, 936577, 936587,
937226, 937291, 937473, 937778, 938261, 938553, 940780, 941221, 941408, 942151, 942663, 942705, 942763, 943140, 944495, 944499, 944515, 944624, 945689, 945819, 945884, 945994, 946902, 946906, 947014,
947358, 947981, 948370, 948479, 948560, 948730, 948992, 949083, 949096, 949205, 950166, 950468, 950476, 950590, 951414, 951500, 951661, 951934, 952066, 952145, 952419, 952546
